# Solute transport > channels > chloride anion channel (VCCN)

Organism: Brachypodium distachyon
Source: MapMan bin assignment (PLAZA 5.0)

Genes assigned to this bin (1):
- LOC100834077 (UPF0187 protein At3g61320, chloroplastic)

Identifier: 24.3.8
Parent bin: Solute transport > channels
